# Carbohydrate metabolism > sucrose metabolism > biosynthesis > cytosolic phosphoglucomutase

Organism: Quercus lobata
Source: MapMan bin assignment (PLAZA 5.0)

Genes assigned to this bin (1):
- LOC115981545 (phosphoglucomutase, cytoplasmic)

Identifier: 3.1.2.5
Parent bin: Carbohydrate metabolism > sucrose metabolism > biosynthesis
